MapMan bin: Chromatin organisation > post-translational histone modification > histone acetylation > NuA4 histone acetyltransferase complex > module shared with NuA4/SWR1 complexes > component ARP4
Species: Aquilegia oxysepala
Database: MapMan bin assignment (PLAZA 5.0)
Identifier: 12.3.1.1.5.1
Parent bin: Chromatin organisation > post-translational histone modification > histone acetylation > NuA4 histone acetyltransferase complex > module shared with NuA4/SWR1 complexes

Genes assigned to this bin (2):
- Aqoxy2G03970
- Aqoxy5G04178
